Organism: Helicobacter bilis ATCC 43879. Proteins placed by automatic annotation (unreviewed entries).

Sub-pathway: lipid IV(A) from (3R)-3-hydroxytetradecanoyl-[acyl-carrier-protein] and UDP-N-acetyl-alpha-D-glucosamine
Step 1 of 6: acyl-[acyl-carrier-protein]--UDP-N-acetylglucosamine O-acyltransferase (EC 2.3.1.129). Genes: lpxA (HRAG_01406, C3XH60)
  a (3R)-hydroxyacyl-[ACP] + UDP-N-acetyl-alpha-D-glucosamine = a UDP-3-O-[(3R)-3-hydroxyacyl]-N-acetyl-alpha-D-glucosamine + holo-[ACP] [RHEA:67812]
Step 2 of 6: UDP-3-O-acyl-N-acetylglucosamine deacetylase (EC 3.5.1.108). Genes: lpxC (HRAG_01847, C3XIH2)
  a UDP-3-O-[(3R)-3-hydroxyacyl]-N-acetyl-alpha-D-glucosamine + H2O = a UDP-3-O-[(3R)-3-hydroxyacyl]-alpha-D-glucosamine + acetate [RHEA:67816]
Step 6 of 6: tetraacyldisaccharide 4'-kinase (EC 2.7.1.130). Genes: lpxK (HRAG_02040, C3XIZ4)
  a lipid A disaccharide + ATP = a lipid IVA + ADP + H(+) [RHEA:67840]

Pathway: lipid IV(A) biosynthesis (glycolipid biosynthesis) in Helicobacter bilis ATCC 43879.
